EMBL GEMs Microcystis aeruginosa NIES 843: Terpenoid backbone biosynthesis
Organism: Microcystis aeruginosa NIES 843
3 reactions and 2 genes.
The model file names no subsystems; reactions are grouped by the subsystem or pathway that their identifiers have in BiGG, VMH, KEGG or MetaCyc, so a group may be only a fragment of its pathway.

1. 2C-methyl-D-erythritol 2,4 cyclodiphosphate dehydratase (MECDPDH_syn)
   2-C-methyl-D-erythritol 2,4-cyclodiphosphate + NADPH → 1-hydroxy-2-methyl-2-(E)-butenyl 4-diphosphate + H2O + NADP+  (cytosol)
   Genes: WP_002798930.1

2. 1-hydroxy-2-methyl-2-(E)-butenyl 4-diphosphate reductase (dmpp) (DMPPS_syn), EC 1.17.1.2
   H+ + 1-hydroxy-2-methyl-2-(E)-butenyl 4-diphosphate + NADPH → Dimethylallyl diphosphate + H2O + NADP+  (cytosol)
   Genes: WP_012264968.1

3. 1-hydroxy-2-methyl-2-(E)-butenyl 4-diphosphate reductase (ipdp) (IPDPS_syn), EC 1.17.1.2
   H+ + 1-hydroxy-2-methyl-2-(E)-butenyl 4-diphosphate + NADPH → H2O + Isopentenyl diphosphate + NADP+  (cytosol)
   Genes: WP_012264968.1

Genes: WP_012264968.1, WP_002798930.1